Organism: Microcystis aeruginosa NIES-843. Proteins placed by automatic annotation (unreviewed entries).

Member: ribonucleoside-diphosphate reductase (EC 1.17.4.1). Genes: MAE_43440 (B0JSK8), MAE_43520 (B0JSL6)
  a 2'-deoxyribonucleoside 5'-diphosphate + [thioredoxin]-disulfide + H2O = a ribonucleoside 5'-diphosphate + [thioredoxin]-dithiol [RHEA:23252]

Pathway: DNA replication (genetic information processing) in Microcystis aeruginosa NIES-843.
